MapMan bin: Photosynthesis > photophosphorylation > cytochrome b6/f complex
Species: Lonicera japonica
Database: MapMan bin assignment (PLAZA 5.0)
Identifier: 1.1.2
Parent bin: Photosynthesis > photophosphorylation
Child terms with annotated genes: Photosynthesis > photophosphorylation > cytochrome b6/f complex > apocytochrome f component PetA (2); Photosynthesis > photophosphorylation > cytochrome b6/f complex > apocytochrome b component PetB (4); Photosynthesis > photophosphorylation > cytochrome b6/f complex > Rieske iron-sulfur component PetC (2); Photosynthesis > photophosphorylation > cytochrome b6/f complex > component PetD/IV (3); Photosynthesis > photophosphorylation > cytochrome b6/f complex > assembly (10)

Photosynthesis > photophosphorylation > cytochrome b6/f complex > apocytochrome f component PetA (2):
Lj2C1237T11, Lj2C1239T38

Photosynthesis > photophosphorylation > cytochrome b6/f complex > apocytochrome b component PetB (4):
Lj2A1237G133, Lj2P1234T99, Lj2P1239T125, Lju5009A0G59

Photosynthesis > photophosphorylation > cytochrome b6/f complex > Rieske iron-sulfur component PetC (2):
Lj1A855G17, Lj8C161T8

Photosynthesis > photophosphorylation > cytochrome b6/f complex > component PetD/IV (3):
- Lj1P929T39
- Lj2P1237T69
- Lj2P1239T124

Photosynthesis > photophosphorylation > cytochrome b6/f complex > assembly (10):
- Lj1A993G71
- Lj2P1238T83
- Lj4A136T80
- Lj5C201T4
- Lj6C798T8
- Lj6P721T41
- Lj7A617G76
- Lj8A160T67
- Lj9A418T22
- Lj9P89T19
